Pathway: Citrate cycle (TCA cycle) - Oceanobacillus sp. 143
KEGG pathway ocb00020
Organism: Oceanobacillus sp. 143 (Prokaryotes > Bacteria > Bacillati > Bacillota)
Derived from the reference map by orthology, which does not show that the pathway is active here.
Class: Metabolism > Carbohydrate metabolism

The citrate cycle (TCA cycle, Krebs cycle) is an important aerobic pathway for the final steps of the oxidation of carbohydrates and fatty acids. The cycle starts with acetyl-CoA, the activated form of acetate, derived from glycolysis and pyruvate oxidation for carbohydrates and from beta oxidation of fatty acids. The two-carbon acetyl group in acetyl-CoA is transferred to the four-carbon compound of oxaloacetate to form the six-carbon compound of citrate. In a series of reactions two carbons in citrate are oxidized to CO2 and the reaction pathway supplies NADH for use in the oxidative phosphorylation and other metabolic processes. The pathway also supplies important precursor metabolites including 2-oxoglutarate. At the end of the cycle the remaining four-carbon part is transformed back to oxaloacetate. According to the genome sequence data, many organisms seem to lack genes for the full cycle, but contain genes for specific segments.

## Reactions
  Acetyl-CoA + Oxaloacetate <=> Citrate. Citrate + CoA <=> Acetyl-CoA + H2O + Oxaloacetate (R00351, EC 2.3.3.1). Catalysed by citrate synthase: mmgD (CV093_16380).
  Enzyme N6-(dihydrolipoyl)lysine <=> Enzyme N6-(lipoyl)lysine. Enzyme N6-(dihydrolipoyl)lysine + NAD+ <=> Enzyme N6-(lipoyl)lysine + NADH + H+ (R07618, EC 1.8.1.4). Catalysed by dihydrolipoyl dehydrogenase: lpdA (CV093_08935).
  Succinate <=> Fumarate. Quinone + Succinate <=> Hydroquinone + Fumarate (R02164, EC 1.3.5.1). Catalysed by succinate dehydrogenase iron-sulfur subunit: sdhB (CV093_12850); succinate dehydrogenase cytochrome b subunit: CV093_12860.
  Pyruvate + Thiamin diphosphate => 2-(alpha-Hydroxyethyl)thiamine diphosphate. Pyruvate + Thiamin diphosphate <=> 2-(alpha-Hydroxyethyl)thiamine diphosphate + CO2 (R00014, EC 1.2.4.1). Catalysed by pyruvate dehydrogenase E1 component subunit beta: CV093_08925.
  2-(alpha-Hydroxyethyl)thiamine diphosphate + Enzyme N6-(lipoyl)lysine <=> [Dihydrolipoyllysine-residue acetyltransferase] S-acetyldihydrolipoyllysine + Thiamin diphosphate (R03270, EC 1.2.4.1). Catalysed by pyruvate dehydrogenase E1 component subunit beta: CV093_08925.
  [Dihydrolipoyllysine-residue acetyltransferase] S-acetyldihydrolipoyllysine <=> Acetyl-CoA + Enzyme N6-(dihydrolipoyl)lysine. Acetyl-CoA + Enzyme N6-(dihydrolipoyl)lysine <=> CoA + [Dihydrolipoyllysine-residue acetyltransferase] S-acetyldihydrolipoyllysine (R02569, EC 2.3.1.12). Catalysed by pyruvate dehydrogenase E2 component (dihydrolipoyllysine-residue acetyltransferase): CV093_08930.
